Organism: Brachypodium distachyon
Source: MapMan bin assignment (PLAZA 5.0)

Genes assigned to this bin (2):
- LOC100836076 (60S ribosomal protein L21-1)
- LOC100828513 (60S ribosomal protein L21-1)

MapMan bin: Protein biosynthesis > ribosome biogenesis > large ribosomal subunit (LSU) > LSU proteome > component RPL21
Identifier: 17.1.2.1.21
Parent bin: Protein biosynthesis > ribosome biogenesis > large ribosomal subunit (LSU) > LSU proteome
